A KEGG organism pathway
Organism: Candidatus Protofrankia datiscae (Prokaryotes > Bacteria > Actinomycetota > Protofrankia)
Projected from a reference pathway through KEGG orthologs, so not all of it need apply to this organism.

Genes
* FsymDg_1691: Glycosyl transferase, family 4, conserved region-containing protein [K02851; EC 2.7.8.33, 2.7.8.35]
* FsymDg_3852: Glycosyl transferase, family 4, conserved region-containing protein [K02851; EC 2.7.8.33, 2.7.8.35]
* FsymDg_0819: glycosyl transferase group 1 [K13657; EC 2.4.1.252]

This pathway is Exopolysaccharide biosynthesis - Candidatus Protofrankia datiscae.
KEGG pathway fsy00543
Class: Metabolism > Glycan biosynthesis and metabolism
